Malonyl-CoA biosynthesis in Cupriavidus metallidurans CH34

Class: Lipid metabolism. Proteins placed by automatic annotation (unreviewed entries).

Sub-pathway: malonyl-CoA from acetyl-CoA
Step 1 of 1: biotin carboxylase (EC 6.3.4.14). Genes: accC (Rmet_3065, Q1LIT9)
  N(6)-biotinyl-L-lysyl-[protein] + hydrogencarbonate + ATP = N(6)-carboxybiotinyl-L-lysyl-[protein] + ADP + phosphate + H(+) [RHEA:13501]
Step 1 of 1: acetyl-CoA carboxytransferase (EC 2.1.3.15). Genes: accD (Rmet_2464, Q1LKI5)
  N(6)-carboxybiotinyl-L-lysyl-[protein] + acetyl-CoA = N(6)-biotinyl-L-lysyl-[protein] + malonyl-CoA [RHEA:54728]

Not placed at a step:
Other members. Genes: Rmet_4069 (Q1LFY9)
